Histidine biosynthesis in Catenovulum sediminis WS1-A

Genome GCF_007289895.1 (Gammaproteobacteria); 9 of 11 orthologous groups present.

- PrsA, Phosphoribosylpyrophosphate synthetase (COG0462; EC 2.7.6.1): FNT16_RS16745 (WP_143872662.1, 315 aa)
  D-ribose 5-phosphate + ATP = 5-phospho-alpha-D-ribose 1-diphosphate + AMP + H(+)
- HisI2, Phosphoribosyl-ATP pyrophosphohydrolase (COG0140; EC 3.6.1.31): FNT16_RS14695 (WP_143872286.1, 207 aa)
  1-(5-phospho-beta-D-ribosyl)-ATP + H2O = 1-(5-phospho-beta-D-ribosyl)-5'-AMP + diphosphate + H(+)
- HisI1, Phosphoribosyl-AMP cyclohydrolase (COG0139; EC 3.5.4.19): FNT16_RS14695 (WP_143872286.1, 207 aa)
  1-(5-phospho-beta-D-ribosyl)-5'-AMP + H2O = 1-(5-phospho-beta-D-ribosyl)-5-[(5-phospho-beta-D-ribosylamino)methylideneamino]imidazole-4-carboxamide
- HisA, Phosphoribosylformimino-5-aminoimidazole carboxamide ribonucleotide (ProFAR) isomerase (COG0106; EC 5.3.1.16): FNT16_RS14705 (WP_143872288.1, 245 aa)
  1-(5-phospho-beta-D-ribosyl)-5-[(5-phospho-beta-D-ribosylamino)methylideneamino]imidazole-4-carboxamide = 5-[(5-phospho-1-deoxy-D-ribulos-1-ylimino)methylamino]-1-(5-phospho-beta-D-ribosyl)imidazole-4-carboxamide
- HisF, Imidazole glycerol-phosphate, synthase subunit (COG0107; EC 4.3.2.10): FNT16_RS14700 (WP_143872287.1, 258 aa)
  5-[(5-phospho-1-deoxy-D-ribulos-1-ylimino)methylamino]-1-(5-phospho-beta-D-ribosyl)imidazole-4-carboxamide + L-glutamine = D-erythro-1-(imidazol-4-yl)glycerol 3-phosphate + 5-amino-1-(5-phospho-beta-D-ribosyl)imidazole-4-carboxamide + L-glutamate + H(+)
- HisH, Imidazole glycerol-phosphate synthase, glutamine amidotransferase subunit (COG0118; EC 4.3.2.10): FNT16_RS14710 (WP_143872289.1, 197 aa)
  5-[(5-phospho-1-deoxy-D-ribulos-1-ylimino)methylamino]-1-(5-phospho-beta-D-ribosyl)imidazole-4-carboxamide + L-glutamine = D-erythro-1-(imidazol-4-yl)glycerol 3-phosphate + 5-amino-1-(5-phospho-beta-D-ribosyl)imidazole-4-carboxamide + L-glutamate + H(+)
- HisB2, Imidazole glycerol-phosphate dehydratase (COG0131; EC 4.2.1.19): FNT16_RS14715 (WP_143872290.1, 356 aa)
  D-erythro-1-(imidazol-4-yl)glycerol 3-phosphate = 3-(imidazol-4-yl)-2-oxopropyl phosphate + H2O
- HisB1/GmhB, Histidinol phosphatase, HAD superfamily (COG0241; EC 3.1.3.15): FNT16_RS08315 (WP_143871156.1, 177 aa), FNT16_RS14715 (WP_143872290.1, 356 aa)
  L-histidinol phosphate + H2O = L-histidinol + phosphate
- HisD, Histidinol dehydrogenase (COG0141; EC 1.1.1.23): FNT16_RS14725 (WP_143872292.1, 438 aa)
  L-histidinol + 2 NAD(+) + H2O = L-histidine + 2 NADH + 3 H(+)
Not found in this genome: HisG (COG0040), HIS2 (COG1387)
